Organism: Colletotrichum incanum. Proteins placed by automatic annotation (unreviewed entries).

Sub-pathway: dimethylallyl diphosphate from isopentenyl diphosphate
Step 1 of 1: isopentenyl-diphosphate Delta-isomerase (EC 5.3.3.2). Genes: CI238_05045 (A0A161YDF3)
  isopentenyl diphosphate = dimethylallyl diphosphate [RHEA:23284]

Pathway: dimethylallyl diphosphate biosynthesis (isoprenoid biosynthesis) in Colletotrichum incanum.
